Phenylalanine metabolism - Ignavibacterium album
KEGG pathway ial00360
Organism: Ignavibacterium album (Prokaryotes > Bacteria > Ignavibacteriota > Ignavibacterium)
Genes are placed on KEGG's reference pathway by orthology. The organism may not use every step.
Class: Metabolism > Amino acid metabolism

[Reactions]
  trans-Cinnamate => cis-3-(3-Carboxyethenyl)-3,5-cyclohexadiene-1,2-diol. trans-Cinnamate + Oxygen + NADH + H+ <=> cis-3-(3-Carboxyethenyl)-3,5-cyclohexadiene-1,2-diol + NAD+ (R06783, EC 1.14.12.19). Catalysed by 3-phenylpropionate/trans-cinnamate dioxygenase ferredoxin component: hcaC (IALB_2268).
  (3S)-3-Hydroxyadipyl-CoA => 3-Oxoadipyl-CoA. (3S)-3-Hydroxyadipyl-CoA + NAD+ <=> 3-Oxoadipyl-CoA + NADH + H+ (R06941, EC 1.1.1.157). Catalysed by 3-hydroxybutyryl-CoA dehydrogenase: paaH (IALB_1276), paaH (IALB_1573).
  Phenylpropanoate => cis-3-(Carboxy-ethyl)-3,5-cyclo-hexadiene-1,2-diol. Phenylpropanoate + Oxygen + NADH + H+ <=> cis-3-(Carboxy-ethyl)-3,5-cyclo-hexadiene-1,2-diol + NAD+ (R06782, EC 1.14.12.19). Catalysed by 3-phenylpropionate/trans-cinnamate dioxygenase ferredoxin component: hcaC.
  Phenylpyruvate <=> L-Phenylalanine. L-Phenylalanine + 2-Oxoglutarate <=> Phenylpyruvate + L-Glutamate (R00694, EC 2.6.1.1, 2.6.1.9). Catalysed by aspartate aminotransferase: aspB (IALB_1074), IALB_1080; histidinol-phosphate aminotransferase: hisC (IALB_0451).
  Phenylpyruvate => 2-Hydroxyphenylacetate. Phenylpyruvate + Oxygen <=> 2-Hydroxyphenylacetate + CO2 (R01372, EC 1.13.11.27). Catalysed by 4-hydroxyphenylpyruvate dioxygenase: hppD (IALB_1673).
  D-Phenylalanine <=> Phenylpyruvate. D-Phenylalanine + 2-Oxoglutarate <=> Phenylpyruvate + D-Glutamate (R01582, EC 2.6.1.21). Catalysed by D-alanine transaminase: dat (IALB_3146).
  L-Phenylalanine => 2-Phenylacetamide. L-Phenylalanine + Oxygen <=> 2-Phenylacetamide + CO2 (R00698, EC 1.11.1.21). Catalysed by catalase-peroxidase: katG (IALB_0054).
  L-Phenylalanine => Phenethylamine. L-Phenylalanine <=> Phenethylamine + CO2 (R00699, EC 4.1.1.28). Catalysed by aromatic-L-amino-acid/L-tryptophan decarboxylase: IALB_2412.
  L-Phenylalanine => L-Tyrosine. Tetrahydrobiopterin + L-Phenylalanine + Oxygen <=> Dihydrobiopterin + L-Tyrosine + H2O (R01795, EC 1.14.16.1). Catalysed by phenylalanine-4-hydroxylase: phhA (IALB_1335).
